A KEGG organism pathway
Organism: Anastrepha ludens (Mexican fruit fly) (Eukaryotes > Animals > Insects > Diptera)
Derived from the reference map by orthology, which does not show that the pathway is active here.

[Interactions and regulation (reference wiring, genes placed by orthology)]
dpp activates tkv/sax.
tkv/sax activates Mad by phosphorylation.
tkv/sax binds wit.
sog inhibits dpp/128858486 [BMP7].
dpp/128858486 [BMP7] activates wit.
Mad activates Med.
The complex of Med + Mad induces expression of emc.
rl inhibits Mad and Smox.
Smox activates Med.
l(2)k09913/128863072 [TMEM53] inhibits Mad.
MAN1 inhibits Mad and Smox.
babo activates Smox by phosphorylation.
Dad inhibits Smox and Mad.
Dad binds Smurf.
Smurf inhibits babo.
Sara dissociates from Smox.
The complex of Med + Smox activates the complex of Dp + E2f2 + 128858565 [RBL1].
The complex of Dp + E2f2 + 128858565 [RBL1] represses expression of Myc.
The complex of SkpA/128856266 [SKP1] + Cul1 + Roc1a/128856899 [RBX1] inhibits Smox.
128863405 [SKI] binds the complex of HDAC1 + Sin3A.
The complex of 128863405 [SKI] + HDAC1 + Sin3A inhibits Med.
128868775 [TGIF1] inhibits Smox.
sax activates Smox by phosphorylation.
Rho1 activates 128858306 [ROCK1].
mts/Pp2A-29B activates S6k by dephosphorylation.

[Genes]
sog (128856932): dorsal-ventral patterning protein Sog [K04657]
dpp (128864493): protein decapentaplegic [K04662]
128858486: protein 60A-like [K16621]
128863683: A disintegrin and metalloproteinase with thrombospondin motifs 7-like [K23377]
loh (128864203): papilin isoform X1 [K23377]
128861337: fibrillin-2 isoform X1 [K06825]
tkv (128862952): bone morphogenetic protein receptor type-1B isoform X1 [K13578; EC 2.7.11.30]
sax (128865701): activin receptor type-1 isoform X1 [K04675; EC 2.7.11.30]
wit (128859760): uncharacterized protein LOC128859760 [K04671; EC 2.7.11.30]
babo (128868496): TGF-beta receptor type-1 isoform X1 [K04674; EC 2.7.11.30]
put (128855542): activin receptor type-2A [K13596; EC 2.7.11.30]
Mad (128864518): protein mothers against dpp isoform X1 [K04676]
Smox (128859068): mothers against decapentaplegic homolog 3 [K23605]
Med (128871603): mothers against decapentaplegic homolog 4 [K04501]
Dad (128871904): mothers against decapentaplegic homolog 7 [K04677]
Smurf (128866355): E3 ubiquitin-protein ligase Smurf1 [K04678; EC 2.3.2.26]
Sara (128868439): zinc finger FYVE domain-containing protein 9 [K04679]
Roc1a (128856272): RING-box protein 1A [K03868; EC 2.3.2.32]
128856899: RING-box protein 1-like [K03868; EC 2.3.2.32]
Cul1 (128866584): cullin homolog 1 [K03347]
128856266: uncharacterized protein LOC128856266 [K03094]
SkpA (128856267): S-phase kinase-associated protein 1 [K03094]
rl (128864464): mitogen-activated protein kinase ERK-A [K04371; EC 2.7.11.24]
128863072: transmembrane protein 53 [K28359]
l(2)k09913 (128868524): uncharacterized protein LOC128868524 isoform X1 [K28359]
MAN1 (128868925): inner nuclear membrane protein Man1 [K19410]
Rho1 (128866403): ras-like GTP-binding protein Rho1 [K04513]
128858306: rho-associated protein kinase 1 isoform X1 [K04514; EC 2.7.11.39]
Pp2A-29B (128862932): serine/threonine-protein phosphatase PP2A 65 kDa regulatory subunit isoform X1 [K03456]
mts (128865120): serine/threonine-protein phosphatase PP2A [K04382; EC 3.1.3.16]
S6k (128861607): ribosomal protein S6 kinase beta-2 [K04688; EC 2.7.11.1]
emc (128860905): protein extra-macrochaetae [K17696]
128858565: retinoblastoma family protein isoform X1 [K04681]
E2f2 (128862975): transcription factor E2F2 [K04682]
Dp (128866125): transcription factor Dp [K04683]
nej (128858199): histone lysine acetyltransferase CREBBP [K04498; EC 2.3.1.48]
128863405: ski oncogene-like [K26503]
Sin3A (128867607): uncharacterized protein LOC128867607 isoform X1 [K11644]
HDAC1 (128861376): histone deacetylase HDAC1 [K06067; EC 3.5.1.98]
128868775: uncharacterized protein LOC128868775 isoform X1 [K19383]
Myc (128858047): myc protein [K04377]

This pathway is TGF-beta signaling pathway - Anastrepha ludens (Mexican fruit fly).
KEGG pathway alud04350
Class: Environmental Information Processing > Signal transduction

The transforming growth factor-beta (TGF-beta) family members, which include TGF-betas, activins and bone morphogenetic proteins (BMPs), are structurally related secreted cytokines found in species ranging from worms and insects to mammals. A wide spectrum of cellular functions such as proliferation, apoptosis, differentiation and migration are regulated by TGF-beta family members. TGF-beta family member binds to the Type II receptor and recruits Type I, whereby Type II receptor phosphorylates and activates Type I. The Type I receptor, in turn, phosphorylates receptor-activated Smads ( R-Smads: Smad1, Smad2, Smad3, Smad5, and Smad8). Once phosphorylated, R-Smads associate with the co-mediator Smad, Smad4, and the heteromeric complex then translocates into the nucleus. In the nucleus, Smad complexes activate specific genes through cooperative interactions with other DNA-binding and coactivator (or co-repressor) proteins.
